glucose and glucose-1-phosphate degradation

Organism: Zea mays M162W
Source: MaizeGDB_E2P2_M162W E2P2 pathway table (computationally predicted pathway/genome database)

Reaction steps:
1. H2O + α-D-glucopyranose 1-phosphate => phosphate + D-glucopyranose (EC 3.1.3.10; GLUCOSE-1-PHOSPHAT-RXN; location: periplasm (sensu Gram-negative Bacteria), cytosol)
   no enzyme is linked to this step in the database
2. a ubiquinone [inner membrane (sensu Gram-negative Bacteria)] + D-glucopyranose [out] => a ubiquinol [inner membrane (sensu Gram-negative Bacteria)] + D-glucono-1,5-lactone [out] (EC 1.1.5.2; RXN0-6373; location: inner membrane (sensu Gram-negative Bacteria))
   enzyme: quinoprotein glucose dehydrogenase (PQQ, quinone), encoded by Zm00033ab056380, Zm00033ab141240, Zm00033ab320500
3. D-glucono-1,5-lactone + H2O => H+ + D-gluconate (EC 3.1.1.17; GLUCONOLACT-RXN; spontaneous)
4. D-glucopyranose + ATP => D-glucopyranose 6-phosphate + ADP + H+ (EC 2.7.1.1, 2.7.1.2; GLUCOKIN-RXN)
   enzyme: hexokinase, encoded by Zm00033ab080530, Zm00033ab118620, Zm00033ab127480, Zm00033ab149410, Zm00033ab162720, Zm00033ab163690, Zm00033ab300810, Zm00033ab302540, Zm00033ab311270, Zm00033ab374880, Zm00033ab384920, Zm00033ab405030, Zm00033ab452010
   follows step 1
5. α-D-glucopyranose 1-phosphate <=> D-glucopyranose 6-phosphate (EC 5.4.2.2; PHOSPHOGLUCMUT-RXN)
   enzyme: phosphoglucomutase (alpha-D-glucose-1,6-bisphosphate-dependent), encoded by Zm00033ab057790, Zm00033ab169400, Zm00033ab228860, Zm00033ab291550, Zm00033ab291590, Zm00033ab324730, Zm00033ab327620

Genes (23): Zm00033ab056380, Zm00033ab141240, Zm00033ab320500, Zm00033ab080530, Zm00033ab118620, Zm00033ab127480, Zm00033ab149410, Zm00033ab162720, Zm00033ab163690, Zm00033ab300810, Zm00033ab302540, Zm00033ab311270, Zm00033ab374880, Zm00033ab384920, Zm00033ab405030, Zm00033ab452010, Zm00033ab057790, Zm00033ab169400, Zm00033ab228860, Zm00033ab291550, Zm00033ab291590, Zm00033ab324730, Zm00033ab327620

Identifier: GLUCOSE1PMETAB-PWY
Pathway class: Sugar Degradation
Linked pathways: α-D-glucopyranose 1-phosphate -> glycogen degradation I -> D-galactose degradation I (Leloir pathway)
Evidence in the reference record: experimental

Summary (from the reference record of this pathway):
General Background

It is well known that Escherichia coli can use glucose as a sole source of carbon and energy. The D isomer of glucose is widely found in nature and the β-D-glucopyranose anomer is predominant in aqueous solution [Franks87]. Exogenous β-D-glucopyranose enters the cell through outer membrane porins and is then actively transported into the cell via the inner membrane phosphotransferase system (PTS) which transforms it into β-D-glucose 6-phosphate as it crosses the cell membrane. β-D-glucose 6-phosphate is also produced biosynthetically during gluconeogenesis. β-D-glucose 6-phosphate is one of the basic precursor metabolites for biosynthetic pathways. It is also a substrate for the central degradative pathways glycolysis and the pentose phosphate cycle.

Escherichia coli can also grow on exogenously supplied glucose-1-phosphate (minimal medium containing glucose 1-phosphate) as sole carbon source [PMID 1648777]. Endogenous α-D-glucopyranose 1-phosphate is an intermediate in the metabolism of glycogen and D-galactose. It is a building block for the sugar nucleotide UDP-α-D-glucose, which is used in some biosynthetic pathways. Reviewed by Mayer, C. and W. Boos in [ECOSAL] (see below).

About This Pathway

The dashed line connecting D-glucose with β-D-glucopyranose is meant to show that the pathway is possible, but incompletely defined. The anomeric form (α or β) of the D-glucose product of EC 3.1.3.10 is not specified by the EC and it was not found in the literature for the indicated phosphatases. However, if α-D-glucopyranose is produced, it may either spontaneously convert to β-D-glucopyranose, or Escherichia coli aldose-1-epimerase (mutarotase, EC 5.1.3.3) could convert it to β-D-glucopyranose [PMID 7966338] and in [PMID 4711601].

Substrates β-D-glucopyranose and α-D-glucopyranose 1-phosphate may be derived from exogenous sources, or endogenously produced, as indicated by the input pathway links. In general, the ability to utilize sugars and their modes of utilization are strain-dependent in Escherichia coli.

Exogenous β-D-glucopyranose uptake via the PTS curbs the utilization of other exogenous sugars, which is known as the glucose effect. This effect is lost if β-D-glucopyranose becomes limiting. Under these conditions β-D-glucopyranose can also enter the cell without phosphorylation, via outer membrane porins and the Mgl ABC transporter (not shown).

Endogenous β-D-glucopyranose can be produced by pathways for the degradation of glucose-containing disaccharides such as maltose (see pathway glycogen degradation I) α,α-trehalose, α-lactose and melibiose, as shown in the pathway links. In contrast to exogenous β-D-glucopyranose which is phosphorylated by the PTS, endogenous β-D-glucopyranose is phosphorylated by glucokinase before entering central metabolism, as shown in the pathway links (in [PMID 9023215]). More recently, a role for glucokinase and glucose in a complex regulatory mechanism for maltose utilization involving Glk, MalT, Mlc and PtsG has been proposed [PMID 19028900].

It is possible that high levels of β-D-glucopyranose could accumulate inside the cell under certain conditions. It has been shown that the maltose acetyltransferase product of gene maa efficiently acetylates both maltose and β-D-glucopyranose (not shown). Evidence suggests that acetylation could be a detoxification mechanism in which acetylated β-D-glucopyranose diffuses from the cell [PMID 7012137, 1856235].

There is evidence that β-D-glucopyranose can be oxidized to D-glucono-1,5-lactone (glucono-δ-lactone) by inner membrane glucose dehydrogenase. However, the fate of the D-glucono-1,5-lactone remains unclear. It has been reported that membrane vesicles from glucose-grown Escherichia coli oxidized glucose to gluconate in the presence of pyrroloquinoline quinone, a cofactor for glucose dehydrogenase [PMID 3926746]. A gluconolactonase (EC 3.1.1.17) has been partially characterized in Escherichia coli, but its D-gluconate product was not specifically identified [PMID 4625870] and no gene encoding this enzyme has been identified. D-gluconate can be degraded by a glucose utilization pathway that was described early [PMID 14882337], as shown in the pathway link. In addition, more recent work suggested possible excretion of D-gluconate although this compound was not specifically identified [PMID 20215780].

α-D-glucopyranose 1-phosphate is reversibly converted by phosphoglucomutase to α-D-glucose 6-phosphate. α-D-glucopyranose 1-phosphate is used in glycogen biosynthesis (see glycogen biosynthesis I (from ADP-D-Glucose)) and is produced during glycogen degradation (see glycogen degradation I). α-D-glucose 6-phosphate may spontaneously convert to β-D-glucose 6-phosphate in the physiological pH range [PMID 14275652]. In addition, a glucose-6-phosphate 1-epimerase had been identified in Escherichia coli ATCC 9637 that could catalyze this production of β-D-glucose 6-phosphate.

Several phosphatases may catalyze the production of D-glucose (anomeric form unspecified) from α-D-glucopyranose 1-phosphate. The product of gene agp is a periplasmic enzyme that scavenges glucose and allows Escherichia coli to grow with glucose-1-phosphate as sole carbon source [PMID 1648777] and in [PMID 12782623].

Reviewed in Mayer, C. and W. Boos (2005) "Hexose/Pentose and Hexitol/Pentitol Metabolism." EcoSal module 3.4.1 [ECOSAL].
